Organism: Shigella boydii CDC 3083-94. Proteins placed by automatic annotation (unreviewed entries).

Sub-pathway: L-glutamate and succinate from L-arginine
Step 2 of 5: N-succinylarginine dihydrolase (EC 3.5.3.23). Genes: astB (SbBS512_E1991, B2U3C7)
  N(2)-succinyl-L-arginine + 2 H2O + 2 H(+) = N(2)-succinyl-L-ornithine + 2 NH4(+) + CO2 [RHEA:19533]

Pathway: L-arginine degradation via AST pathway (amino-acid degradation) in Shigella boydii CDC 3083-94.
